# Protein modification > lipidation > Cys-linked prenylation > farnesylcysteine recycling > farnesol kinase (FOLK)

Organism: Chenopodium quinoa
Source: MapMan bin assignment (MapMan store resource 546)

Genes assigned to this bin (2):
- aur62025124-ra
- aur62037176-ra

Identifier: 18.3.2.2.3
Parent bin: Protein modification > lipidation > Cys-linked prenylation > farnesylcysteine recycling
